EMBL GEMs Chloroflexus aggregans DSM 9485: Glycolysis / Gluconeogenesis
Organism: Chloroflexus aggregans DSM 9485
21 reactions and 31 genes.
The model file names no subsystems; reactions are grouped by the subsystem or pathway that their identifiers have in BiGG, VMH, KEGG or MetaCyc, so a group may be only a fragment of its pathway.

1. Enolase (ENO), EC 4.2.1.11
   D-Glycerate 2-phosphate <-> H2O + Phosphoenolpyruvate  (cytosol)
   Genes: WP_015942420.1

2. Pyruvate kinase (PYK), EC 2.7.1.40
   ADP + H+ + Phosphoenolpyruvate -> ATP + Pyruvate  (cytosol)
   Genes: WP_012615624.1 or WP_015940473.1

3. L-lactate dehydrogenase (LDH_L), EC 1.1.1.27
   L-Lactate + NAD+ <-> H+ + NADH + Pyruvate  (cytosol)
   Genes: WP_015941128.1

4. Pyruvate dehydrogenase (PDH), EC 2.3.1.12
   CoA + NAD+ + Pyruvate -> Acetyl-CoA + CO2 + NADH  (cytosol)
   Genes: WP_012616402.1 and WP_015940375.1 and WP_015940376.1 and WP_015940377.1

5. Pyruvate-ferredoxin oxidoreductase (POR_syn), EC 1.2.7.1, 1.2.7.11
   CoA + Pyruvate + 2 Oxidized ferredoxin -> Acetyl-CoA + CO2 + H+ + 2 Reduced ferredoxin  (cytosol)
   Genes: WP_015941362.1

6. Glycine-cleavage complex (GCCc), EC 1.8.1.4
   NAD+ + Dihydrolipolprotein -> H+ + NADH + Lipoylprotein  (cytosol)
   Genes: WP_012616402.1

7. Hexokinase (D-glucose:ATP) (HEX1), EC 2.7.1.2
   ATP + D-Glucose -> ADP + D-Glucose 6-phosphate + H+  (cytosol)
   Genes: WP_012615618.1 or WP_015941758.1

8. Glucose-6-phosphate isomerase (PGI), EC 5.3.1.9
   D-Glucose 6-phosphate <-> D-Fructose 6-phosphate  (cytosol)
   Genes: WP_015940247.1

9. Phosphofructokinase (PFK), EC 2.7.1.11
   ATP + D-Fructose 6-phosphate -> ADP + D-Fructose 1,6-bisphosphate + H+  (cytosol)
   Genes: WP_012616034.1 or WP_015941427.1 or WP_015942324.1

10. Fructose-bisphosphatase (FBP), EC 3.1.3.11
   D-Fructose 1,6-bisphosphate + H2O -> D-Fructose 6-phosphate + Phosphate  (cytosol)
   Genes: WP_012615955.1 or WP_015941313.1

11. PEPCK re (PEPCK_re), EC 4.1.1.32
   GTP + Oxaloacetate -> CO2 + GDP + Phosphoenolpyruvate  (cytosol)
   Genes: WP_015941770.1

12. Phosphoglycerate mutase (PGM), EC 5.4.2.12
   D-Glycerate 2-phosphate <-> 3-Phospho-D-glycerate  (cytosol)
   Genes: WP_012615581.1 or WP_012615709.1 or WP_015940644.1 or WP_015941670.1 or WP_015942066.1

13. Phosphoglycerate kinase (PGK), EC 2.7.2.3
   3-Phospho-D-glycerate + ATP <-> 3-Phospho-D-glyceroyl phosphate + ADP  (cytosol)
   Genes: WP_012615945.1

14. Glyceraldehyde-3-phosphate dehydrogenase (GAPD), EC 1.2.1.59
   Glyceraldehyde 3-phosphate + NAD+ + Phosphate <-> 3-Phospho-D-glyceroyl phosphate + H+ + NADH  (cytosol)
   Genes: WP_015942407.1

15. Glyceraldehyde-3-phosphate dehydrogenase (NAD(P)+) (phosphorylating) (GAPDi_nadp), EC 1.2.1.59
   3-Phospho-D-glyceroyl phosphate + H+ + NADPH -> Glyceraldehyde 3-phosphate + NADP+ + Phosphate  (cytosol)
   Genes: WP_015942407.1

16. Triose-phosphate isomerase (TPI), EC 5.3.1.1
   Dihydroxyacetone phosphate <-> Glyceraldehyde 3-phosphate  (cytosol)
   Genes: WP_012615945.1 or WP_012616211.1

17. 1,4-alpha-glucan branching enzyme (glycogen -> bglycogen) (GLBRAN2), EC 2.4.1.18
   Glycogen -> Branching glycogen  (cytosol)
   Genes: WP_015940836.1

18. Glycogen debranching enzyme (bglycogen -> glycogen) (GLDBRAN2), EC 2.4.1.18
   Branching glycogen -> Glycogen  (cytosol)
   Genes: WP_015942433.1

19. Glycogen phosphorylase (GLCP)
   Glycogen + Phosphate -> D-Glucose 1-phosphate  (cytosol)
   Genes: WP_015940836.1 or WP_015941590.1

20. Glucose-1-phosphate adenylyltransferase (GLGC), EC 2.7.7.27
   ATP + D-Glucose 1-phosphate + H+ -> ADPglucose + Diphosphate  (cytosol)
   Genes: WP_015942478.1

21. Glycogen synthase (ADPGlc) (GLCS1), EC 2.4.1.21
   ADPglucose -> ADP + Glycogen + H+  (cytosol)
   Genes: WP_015941480.1